DNA replication - Metamycoplasma salivarium
KEGG pathway msai03030
Organism: Metamycoplasma salivarium (Prokaryotes > Bacteria > Mycoplasmatota > Metamycoplasma)
Projected from a reference pathway through KEGG orthologs, so not all of it need apply to this organism.
Class: Genetic Information Processing > Replication and repair

A complex network of interacting proteins and enzymes is required for DNA replication. Generally, DNA replication follows a multistep enzymatic pathway. At the DNA replication fork, a DNA helicase (DnaB or MCM complex) precedes the DNA synthetic machinery and unwinds the duplex parental DNA in cooperation with the SSB or RPA. On the leading strand, replication occurs continuously in a 5 to 3 direction, whereas on the lagging strand, DNA replication occurs discontinuously by synthesis and joining of short Okazaki fragments. In prokaryotes, the leading strand replication apparatus consists of a DNA polymerase (pol III core), a sliding clamp (beta), and a clamp loader (gamma delta complex). The DNA primase (DnaG) is needed to form RNA primers. Normally, during replication of the lagging-strand DNA template, an RNA primer is removed either by an RNase H or by the 5 to 3 exonuclease activity of DNA pol I, and the DNA ligase joins the Okazaki fragments. In eukaryotes, three DNA polymerases (alpha, delta, and epsilon) have been identified. DNA primase forms a permanent complex with DNA polymerase alpha. PCNA and RFC function as a clamp and a clamp loader. FEN 1 and RNase H1 remove the RNA from the Okazaki fragments and DNA ligase I joins the DNA.

## Genes
lig_2 (NCTC10113_00990): DNA ligase (NAD+) [K01972; EC 6.5.1.2]
dnaC_3 (NCTC10113_01315): replicative DNA helicase [K02314; EC 5.6.2.3]
dnaG_2 (NCTC10113_01009): DNA primase [K02316; EC 2.7.7.101]
dnaE_2 (NCTC10113_01474): DNA polymerase III subunit alpha [K02337; EC 2.7.7.7]
dnaN_2 (NCTC10113_01505): DNA polymerase III subunit beta [K02338; EC 2.7.7.7]
holA_2 (NCTC10113_01108): DNA polymerase III subunit delta [K02340; EC 2.7.7.7]
holB_2 (NCTC10113_01167): DNA polymerase III subunit delta' [K02341; EC 2.7.7.7]
dnaX_2 (NCTC10113_01171): DNA polymerase III subunit gamma/tau [K02343; EC 2.7.7.7]
ssb_3 (NCTC10113_01319): single-strand DNA-binding protein [K03111]
rnhB_2 (NCTC10113_00978): ribonuclease HII [K03470; EC 3.1.26.4]
polC_2 (NCTC10113_01350): DNA polymerase III subunit alpha, Gram-positive type [K03763; EC 2.7.7.7]
